Thiamine diphosphate biosynthesis in Vreelandella sulfidaeris

Class: Cofactor biosynthesis. Proteins placed by automatic annotation (unreviewed entries).

Sub-pathway: 4-methyl-5-(2-phosphoethyl)-thiazole from 5-(2-hydroxyethyl)-4-methylthiazole
Step 1 of 1: hydroxyethylthiazole kinase (EC 2.7.1.50). Genes: thiM (DQ400_11010, A0A365TMS0)
  5-(2-hydroxyethyl)-4-methylthiazole + ATP = 4-methyl-5-(2-phosphooxyethyl)-thiazole + ADP + H(+) [RHEA:24212]

Sub-pathway: thiamine phosphate from 4-amino-2-methyl-5-diphosphomethylpyrimidine and 4-methyl-5-(2-phosphoethyl)-thiazole
Step 1 of 1: thiamine phosphate synthase (EC 2.5.1.3). Genes: thiE (DQ400_11015, A0A365TMM2)
  2-(2-carboxy-4-methylthiazol-5-yl)ethyl phosphate + 4-amino-2-methyl-5-(diphosphooxymethyl)pyrimidine + 2 H(+) = thiamine phosphate + CO2 + diphosphate [RHEA:47848]
  4-methyl-5-(2-phosphooxyethyl)-thiazole + 4-amino-2-methyl-5-(diphosphooxymethyl)pyrimidine + H(+) = thiamine phosphate + diphosphate [RHEA:22328]
  2-[(2R,5Z)-2-carboxy-4-methylthiazol-5(2H)-ylidene]ethyl phosphate + 4-amino-2-methyl-5-(diphosphooxymethyl)pyrimidine + 2 H(+) = thiamine phosphate + CO2 + diphosphate [RHEA:47844]

Sub-pathway: thiamine diphosphate from thiamine phosphate
Step 1 of 1: thiamine-phosphate kinase (EC 2.7.4.16). Genes: thiL (DQ400_03285, A0A365TUJ5)
  thiamine phosphate + ATP = thiamine diphosphate + ADP [RHEA:15913]

Not placed at a step:
Member: phosphomethylpyrimidine synthase (EC 4.1.99.17). Genes: thiC (DQ400_05995, A0A365TS97)
  5-amino-1-(5-phospho-beta-D-ribosyl)imidazole + S-adenosyl-L-methionine = 4-amino-2-methyl-5-(phosphooxymethyl)pyrimidine + CO + 5'-deoxyadenosine + formate + L-methionine + 3 H(+) [RHEA:24840]
Member: thiazole synthase (EC 2.8.1.10). Genes: thiG (DQ400_16560, A0A365TJM1)
  [ThiS sulfur-carrier protein]-C-terminal-Gly-aminoethanethioate + 2-iminoacetate + 1-deoxy-D-xylulose 5-phosphate = [ThiS sulfur-carrier protein]-C-terminal Gly-Gly + 2-[(2R,5Z)-2-carboxy-4-methylthiazol-5(2H)-ylidene]ethyl phosphate + 2 H2O + H(+) [RHEA:26297]
Member: aminopyrimidine aminohydrolase (EC 3.5.99.2). Genes: tenA (DQ400_06000, A0A365TT68)
  4-amino-5-aminomethyl-2-methylpyrimidine + H2O = 4-amino-5-hydroxymethyl-2-methylpyrimidine + NH4(+) [RHEA:31799]
  thiamine + H2O = 5-(2-hydroxyethyl)-4-methylthiazole + 4-amino-5-hydroxymethyl-2-methylpyrimidine + H(+) [RHEA:17509]
Other members. Genes: DQ400_13220 (A0A365TLU8), thiD (DQ400_16475, A0A365TMA3), thiO (DQ400_09105, A0A365TPJ0)
